# Amino sugar and nucleotide sugar metabolism - Bernardetia aquimarina
KEGG pathway ber00520
Organism: Bernardetia aquimarina (Prokaryotes > Bacteria > Bacteroidota > Bernardetia)
Genes are placed on KEGG's reference pathway by orthology. The organism may not use every step.
Only part of this genome's gene assignments is listed here.
Class: Metabolism > Glycan biosynthesis and metabolism

Reactions
  D-Fructose 6-phosphate => D-Glucosamine 6-phosphate. L-Glutamine + D-Fructose 6-phosphate <=> L-Glutamate + D-Glucosamine 6-phosphate (R00768, EC 2.6.1.16). Catalysed by glutamine---fructose-6-phosphate transaminase (isomerizing): glmS (ACE193_05400).
  UDP-N-acetyl-alpha-D-glucosamine => UDP-N-acetyl-3-(1-carboxyvinyl)-D-glucosamine. Phosphoenolpyruvate + UDP-N-acetyl-alpha-D-glucosamine <=> UDP-N-acetyl-3-(1-carboxyvinyl)-D-glucosamine + Orthophosphate (R00660, EC 2.5.1.7). Catalysed by UDP-N-acetylglucosamine 1-carboxyvinyltransferase: murA (ACE193_24350).
  D-Mannose 1-phosphate <=> GDP-mannose. GTP + D-Mannose 1-phosphate <=> Diphosphate + GDP-mannose (R00885, EC 2.7.7.13). Catalysed by mannose-1-phosphate guanylyltransferase: ACE193_03680.
  N-Acetylmuramic acid 6-phosphate <=> N-Acetyl-D-glucosamine 6-phosphate. (R)-Lactate + N-Acetyl-D-glucosamine 6-phosphate <=> N-Acetylmuramic acid 6-phosphate + H2O (R08555, EC 4.2.1.126). Catalysed by N-acetylmuramic acid 6-phosphate etherase: murQ (ACE193_07600).

Modules complete in this genome
  GDP-Man biosynthesis, Fru-6P => GDP-Man (M01000)
